# Pal1
Organism: Drosophila melanogaster
Protein name: Peptidyl-alpha-hydroxyglycine alpha-amidating lyase 1

Ligands in cell-cell communication lists:
- CG15534: listed by FlyPhoneDB2; other; low rank; prediction
- dpp (Protein decapentaplegic): listed by FlyPhoneDB2; other; low rank; prediction